One subsystem of AGORA2 Faecalibacterium prausnitzii ERR1022484, a genome-scale metabolic model of Faecalibacterium prausnitzii ERR1022484, version 2.01: 12 reactions and 13 genes.

- L-aspartate + Nicotinamide adenine dinucleotide -> 2 proton + Iminoaspartate + Nicotinamide adenine dinucleotide - reduced in the cytosol. L-aspartate oxidase (EC 1.4.3.16), encoded by ERR1022484.contigs.RAST.CDS.3096.
- L-aspartate + Nicotinamide adenine dinucleotide phosphate -> 2 proton + Iminoaspartate + Nicotinamide adenine dinucleotide phosphate - reduced in the cytosol. L-aspartate:nad[c]P+ oxidoreductase (deaminating) (EC 1.4.1.21), encoded by ERR1022484.contigs.RAST.CDS.3096.
- ATP + Nicotinamide adenine dinucleotide -> ADP + proton + Nicotinamide adenine dinucleotide phosphate in the cytosol. NAD Kinase (EC 2.7.1.23), encoded by ERR1022484.contigs.RAST.CDS.2892.
- dTTP + Nicotinamide adenine dinucleotide -> dTDP + proton + Nicotinamide adenine dinucleotide phosphate in the cytosol. NAD kinase (dTTP) (EC 2.7.1.23), encoded by ERR1022484.contigs.RAST.CDS.2892.
- hydrogenphosphate + N-Ribosylnicotinamide <-> proton + Nicotinamide + alpha-D-Ribose 1-phosphate in the cytosol. Purine-Nucleoside Phosphorylase (EC 2.4.2.-, 2.4.2.1), encoded by ERR1022484.contigs.RAST.CDS.2159 or ERR1022484.contigs.RAST.CDS.2150 or ERR1022484.contigs.RAST.CDS.2379.
- proton + Nicotinate + alpha-D-Ribose 1-phosphate <-> Nicotinate D-ribonucleoside + hydrogenphosphate in the cytosol. nucleotide phosphatase (EC 2.4.2.1), encoded by ERR1022484.contigs.RAST.CDS.2379 or ERR1022484.contigs.RAST.CDS.2159 or ERR1022484.contigs.RAST.CDS.2150.
- ATP + Deamino-NAD+ + Ammonium -> AMP + proton + Nicotinamide adenine dinucleotide + Diphosphate in the cytosol. NAD synthase (nh3) (EC 6.3.1.5, 6.3.5.1), encoded by ERR1022484.contigs.RAST.CDS.2373.
- ATP + Deamino-NAD+ + L-glutamine + Water -> AMP + L-glutamate + proton + Nicotinamide adenine dinucleotide + Diphosphate in the cytosol. NAD Synthase (Glutamine-Hydrolysing) (EC 6.3.5.1), encoded by ERR1022484.contigs.RAST.CDS.2373.
- proton + Nicotinate + 5-Phospho-alpha-D-ribose 1-diphosphate -> Nicotinate D-ribonucleotide + Diphosphate in the cytosol. NAPRTase (EC 2.4.2.11), encoded by ERR1022484.contigs.RAST.CDS.3093.
- ATP + proton + Nicotinate D-ribonucleotide -> Deamino-NAD+ + Diphosphate in the cytosol. Nicotinate-Nucleotide Adenylyltransferase (EC 2.7.7.1, 2.7.7.18), encoded by ERR1022484.contigs.RAST.CDS.2640.
- 5,6-Dimethylbenzimidazole + Nicotinate D-ribonucleotide -> N1-(5-Phospho-alpha-D-ribosyl)-5,6-dimethylbenzimidazole + proton + Nicotinate in the cytosol. Nicotinate-nucleotide dimethylbenzimidazole phosphoribosyltransferase (EC 2.4.2.21), encoded by ERR1022484.contigs.RAST.CDS.3039.
- Water + Nicotinate D-ribonucleotide -> Nicotinate D-ribonucleoside + hydrogenphosphate in the cytosol. Nicotinate D-Ribonucleotide Phosphohydrolase (EC 3.1.3.-, 3.1.3.5), encoded by ERR1022484.contigs.RAST.CDS.569 or ERR1022484.contigs.RAST.CDS.931 or ERR1022484.contigs.RAST.CDS.1132 or ERR1022484.contigs.RAST.CDS.3104.

Genes: ERR1022484.contigs.RAST.CDS.3096, ERR1022484.contigs.RAST.CDS.2892, ERR1022484.contigs.RAST.CDS.2373, ERR1022484.contigs.RAST.CDS.3093, ERR1022484.contigs.RAST.CDS.2640, ERR1022484.contigs.RAST.CDS.3039, ERR1022484.contigs.RAST.CDS.2379, ERR1022484.contigs.RAST.CDS.2159, ERR1022484.contigs.RAST.CDS.2150, ERR1022484.contigs.RAST.CDS.569, ERR1022484.contigs.RAST.CDS.931, ERR1022484.contigs.RAST.CDS.1132, ERR1022484.contigs.RAST.CDS.3104

Subsystem: NAD metabolism